Organism: Spirodela polyrhiza
Source: MapMan bin assignment (PLAZA 5.0)

Genes assigned to this bin (2):
- Spipo0G0095800
- Spipo7G0026300

MapMan bin: Multi-process regulation > Programmed Cell Death (PCD) system > vacuole-mediated cell death > metacaspase-like regulator (MCP2)
Identifier: 27.2.4.3
Parent bin: Multi-process regulation > Programmed Cell Death (PCD) system > vacuole-mediated cell death
